Base excision repair - Tenacibaculum platacis
KEGG pathway tplt03410
Organism: Tenacibaculum platacis (Prokaryotes > Bacteria > Bacteroidota > Tenacibaculum)
Derived from the reference map by orthology, which does not show that the pathway is active here.
Only part of this genome's gene assignments is listed here.
Class: Genetic Information Processing > Replication and repair

[Genes]
* ligA (T19A05C_0284): DNA ligase (NAD+) [K01972; EC 6.5.1.2]
* polA (T19A05C_1753): DNA polymerase I [K02335; EC 2.7.7.7]
* ung (T19A05C_0266): uracil-DNA glycosylase [K03648; EC 3.2.2.27]
* nth (T19A05C_1182): endonuclease III [K10773; EC 3.2.2.-, 4.2.99.18]
